EMBL GEMs Lactobacillus kimchicus JCM 15530: Nucleotide Metabolism
Organism: Lactobacillus kimchicus JCM 15530
4 reactions and 4 genes.
The model file names no subsystems; reactions are grouped by the subsystem or pathway that their identifiers have in BiGG, VMH, KEGG or MetaCyc, so a group may be only a fragment of its pathway.

- AMP + Inorganic triphosphate <=> ADP + Diphosphate in the cytosol. Adenylate kinase (Inorganic triphosphate) (EC 2.7.4.3), encoded by WP_054659449.1.
- CMP + H+ + H2O => Ammonium + UMP in the cytosol. CMP deaminase (EC 3.5.4.12), encoded by WP_056941817.1.
- ATP + Ammonium + UTP => ADP + CTP + 2 H+ + Phosphate in the cytosol. CTP synthase  NH3 (EC 6.3.4.2), encoded by WP_056943113.1.
- H+ + H2O + 5-Methylcytosine <=> Ammonium + Thymine in the cytosol. 5-Methylcytosine aminohydrolase (EC 3.5.4.1), encoded by WP_056942417.1.

Genes: WP_054659449.1, WP_056941817.1, WP_056943113.1, WP_056942417.1